Pathway: Riboflavin metabolism - Sphaerodactylus townsendi (Townsend's least gecko)
KEGG pathway stow00740
Organism: Sphaerodactylus townsendi (Townsend's least gecko) (Eukaryotes > Animals > Reptiles > Squamata)
Projected from a reference pathway through KEGG orthologs, so not all of it need apply to this organism.
Class: Metabolism > Metabolism of cofactors and vitamins

Reactions
Riboflavin => FMN. ATP + Riboflavin <=> ADP + FMN (R00549, EC 2.7.1.26). Catalysed by riboflavin kinase: RFK (125437106).
FMN => FAD. ATP + FMN <=> Diphosphate + FAD (R00161, EC 2.7.7.2). Catalysed by FAD synthetase: FLAD1 (125440677).
FMN => Riboflavin. FMN + H2O <=> Riboflavin + Orthophosphate (R00548, EC 3.1.3.2). Catalysed by tartrate-resistant acid phosphatase type 5: ACP5 (125429515); low molecular weight phosphotyrosine protein phosphatase: ACP1 (125433325); lysosomal acid phosphatase: ACP2 (125425963).
Riboflavin => Reduced riboflavin. Reduced riboflavin + NADP+ <=> Riboflavin + NADPH + H+ (R05707, EC 1.5.1.30). Catalysed by biliverdin reductase / flavin reductase: BLVRB (125430722).
FAD => FMN. FAD + H2O <=> AMP + FMN (R00160, EC 3.6.1.9). Catalysed by ectonucleotide pyrophosphatase/phosphodiesterase family member 1/3: ENPP3 (125429473), ENPP1 (125437657).
FAD => FADH2. FAD + NADPH + H+ <=> FADH2 + NADP+ (R09520, EC 1.5.1.30). Catalysed by biliverdin reductase / flavin reductase: BLVRB.
